Valine, leucine, and isoleucine metabolism in Alistipes onderdonkii ERR2230089
Subsystem of AGORA2 Alistipes onderdonkii ERR2230089, a genome-scale metabolic model of Alistipes onderdonkii ERR2230089, version 2.01. It holds 20 reactions and 11 genes.

- (R)-2,3-Dihydroxy-3-methylpentanoate + NADP+ <=> (R)-3-Hydroxy-3-methyl-2-oxopentanoate + H+ + NADPH in the cytosol. (R)-2,3-Dihydroxy-3-methylpentanoate:NADP+ oxidoreductase (EC 1.1.1.86), encoded by ERR2230089.contigs.RAST.CDS.241.
- (S)-2-Aceto-2-hydroxybutanoate <=> (R)-3-Hydroxy-3-methyl-2-oxopentanoate in the cytosol. (S)-2-Aceto-2-hydroxybutanoate isomerase (EC 1.1.1.86, 5.4.99.3), encoded by ERR2230089.contigs.RAST.CDS.241.
- (R)-2,3-Dihydroxy-3-methylbutanoate => 3-methyl-2-oxobutanoate + H2O in the cytosol. dihydroxy-acid dehydratase (2,3-dihydroxy-3-methylbutanoate) (EC 4.2.1.9), encoded by ERR2230089.contigs.RAST.CDS.273 or ERR2230089.contigs.RAST.CDS.238.
- 3-Carboxy-3-hydroxy-4-methylpentanoate + CoA + H+ <=> 3-methyl-2-oxobutanoate + Acetyl-CoA + H2O in the cytosol. 3-methyl-2-oxobutanoate synthase (EC 2.3.3.13, 4.1.3.12), encoded by ERR2230089.contigs.RAST.CDS.280.
- 2-Oxoglutarate + L-valine <=> 3-methyl-2-oxobutanoate + L-glutamate in the cytosol. Valine Transaminase (EC 2.6.1.42, 2.6.1.6), encoded by ERR2230089.contigs.RAST.CDS.834.
- 2-Oxoglutarate + L-isoleucine <=> 3-methyl-2-oxopentanoate + L-glutamate in the cytosol. Isoleucine Transaminase (EC 2.6.1.42), encoded by ERR2230089.contigs.RAST.CDS.834.
- 3-methyl-2-oxopentanoate + CoA + NAD+ => 2-methylbutanoyl-CoA(4-) + CO2 + NADH in the cytosol. 2-oxoisovalerate dehydrogenase (acylating; 3-methyl-2-oxopentanoate) (EC 1.2.1.25), no gene assigned.
- 2-Oxoglutarate + L-leucine <=> 4-methyl-2-oxopentanoate + L-glutamate in the cytosol. Leucine Transaminase (EC 2.6.1.42, 2.6.1.6, 2.6.1.67), encoded by ERR2230089.contigs.RAST.CDS.834.
- 4-methyl-2-oxopentanoate + CoA + NAD+ <=> CO2 + Isovaleryl-CoA + NADH in the cytosol. 2-oxoisovalerate dehydrogenase (acylating; 4-methyl-2-oxopentaoate) (EC 1.2.1.25), no gene assigned.
- (R)-2,3-Dihydroxy-3-methylpentanoate => 3-methyl-2-oxopentanoate + H2O in the cytosol. Dihydroxy-acid dehydratase (2,3-dihydroxy-3-methylpentanoate) (EC 4.2.1.9), encoded by ERR2230089.contigs.RAST.CDS.238 or ERR2230089.contigs.RAST.CDS.273.
- 3-Carboxy-2-hydroxy-4-methylpentanoate + NAD+ <=> 3-Carboxy-4-methyl-2-oxopentanoate + H+ + NADH in the cytosol. 3-isopropylmalate dehydrogenase (EC 1.1.1.85), encoded by ERR2230089.contigs.RAST.CDS.276.
- 3-Carboxy-2-hydroxy-4-methylpentanoate <=> 2-Isopropylmaleate + H2O in the cytosol. 3-isopropylmalate dehydratase (EC 4.2.1.33), encoded by ERR2230089.contigs.RAST.CDS.278 or ERR2230089.contigs.RAST.CDS.279 or (ERR2230089.contigs.RAST.CDS.279 and ERR2230089.contigs.RAST.CDS.278).
- 2-Isopropylmaleate + H2O <=> 3-Carboxy-3-hydroxy-4-methylpentanoate in the cytosol. 2-isopropylmalate hydratase (EC 4.2.1.33), encoded by ERR2230089.contigs.RAST.CDS.278 or ERR2230089.contigs.RAST.CDS.279 or (ERR2230089.contigs.RAST.CDS.279 and ERR2230089.contigs.RAST.CDS.278).
- (R)-2,3-Dihydroxy-3-methylbutanoate + NADP+ <=> (S)-2-Acetolactate + H+ + NADPH in the cytosol. ketol-acid reductoisomerase (2,3-dihydroxy-3-methylbutanoate) (EC 1.1.1.86), encoded by ERR2230089.contigs.RAST.CDS.241.
- (S)-2-Acetolactate + Thiamine diphosphate <=> Hydroxy ethyl Thiamin diphosphate + Pyruvate in the cytosol. 2-Acetolactate pyruvate-lyase (carboxylating) (EC 2.2.1.6), encoded by ERR2230089.contigs.RAST.CDS.240 and ERR2230089.contigs.RAST.CDS.239.
- 2-Oxobutanoate + Hydroxy ethyl Thiamin diphosphate <=> (S)-2-Aceto-2-hydroxybutanoate + Thiamine diphosphate in the cytosol. (S)-2-Aceto-2-hydroxybutanoate pyruvate-lyase (carboxylating) (EC 2.2.1.6), encoded by ERR2230089.contigs.RAST.CDS.239 and ERR2230089.contigs.RAST.CDS.240.
- H+ + Pyruvate + Thiamine diphosphate => CO2 + Hydroxy ethyl Thiamin diphosphate in the cytosol. pyruvatethiamin diphosphate acetaldehydetransferase (EC 2.2.1.6), encoded by ERR2230089.contigs.RAST.CDS.239 and ERR2230089.contigs.RAST.CDS.240.
- (S)-2-Acetolactate <=> 2-Oxo-3-hydroxyisovalerate in the cytosol. (S)-2-Acetolactate isomerase (EC 5.4.99.3, 1.1.1.86), encoded by ERR2230089.contigs.RAST.CDS.241.
- (R)-2,3-Dihydroxy-3-methylbutanoate + NADP+ <=> 2-Oxo-3-hydroxyisovalerate + H+ + NADPH in the cytosol. ketol-acid reductoisomerase (2,3-dihydroxy-3-methylbutanoate) (EC 1.1.1.86), encoded by ERR2230089.contigs.RAST.CDS.241.
- H+ + (S)-methylmalonyl-CoA(5-) => CO2 + Propanoyl-CoA in the cytosol. Methylmalonyl Coenzyme A Decarboxylase (EC 4.1.1.9), encoded by ERR2230089.contigs.RAST.CDS.545.